Organism: Trochodendron aralioides
Source: MapMan bin assignment (PLAZA 5.0)

Genes assigned to this bin (11):
TAR365G0327, TAR365G0931, TAR625G0833, TAR626G0674, TAR633G1376, TAR636G0563, TAR636G1125, TAR636G1529, TAR636G2799, TAR636G3167, TAR636G3377

MapMan bin: Redox homeostasis > thiol-based redox regulation > peroxiredoxin activities > type-2 peroxiredoxin (PrxII)
Identifier: 10.4.2.4
Parent bin: Redox homeostasis > thiol-based redox regulation > peroxiredoxin activities
